Pathway: Pyrimidine metabolism - Agrobacterium sp. 33MFTa1.1
KEGG pathway agt00240
Organism: Agrobacterium sp. 33MFTa1.1 (Prokaryotes > Bacteria > Alphaproteobacteria > Agrobacterium)
Genes are placed on KEGG's reference pathway by orthology. The organism may not use every step.
Class: Metabolism > Nucleotide metabolism

Pyrimidine deoxyribonucleotide biosynthesis, UDP => dTTP (module M00938, complete in this genome):
Step 1: UDP => dUDP. dUDP + Thioredoxin disulfide + H2O <=> Thioredoxin + UDP (R02018, EC 1.17.4.1). Catalysed by ribonucleoside-diphosphate reductase alpha chain: nrdE (EYD00_12610), EYD00_06715; ribonucleoside-diphosphate reductase beta chain: nrdF (EYD00_12615).
Step 2: dUDP <=> dUTP. ATP + dUDP <=> ADP + dUTP (R02331, EC 2.7.4.6). Catalysed by nucleoside-diphosphate kinase: EYD00_03915.
Step 3: dUTP => dUMP. dUTP + H2O <=> dUMP + Diphosphate (R02100, EC 3.6.1.23). Catalysed by dUTP diphosphatase: EYD00_13785, EYD00_13885.
Step 4: dUMP => dTMP. dUMP + 5,10-Methylenetetrahydrofolate <=> Dihydrofolate + dTMP (R02101, EC 2.1.1.45). Catalysed by thymidylate synthase: EYD00_08385.
Step 5: dTMP => dTDP. ATP + dTMP <=> ADP + dTDP (R02094, EC 2.7.4.9). Catalysed by dTMP kinase: EYD00_05590.
Step 6: dTDP <=> dTTP. ATP + dTDP <=> ADP + dTTP (R02093, EC 2.7.4.6). Catalysed by nucleoside-diphosphate kinase: EYD00_03915.

Pyrimidine ribonucleotide biosynthesis, UMP => UDP/UTP,CDP/CTP (module M00052, complete in this genome):
Step 1: UMP <=> UDP. ATP + UMP <=> ADP + UDP (R00158, EC 2.7.4.22). Catalysed by uridylate kinase: EYD00_05120.
Step 2: UDP <=> UTP. ATP + UDP <=> ADP + UTP (R00156, EC 2.7.4.6). Catalysed by nucleoside-diphosphate kinase: EYD00_03915.
Step 3: UTP => CTP. ATP + UTP + Ammonia <=> ADP + Orthophosphate + CTP (R00571, EC 6.3.4.2). Catalysed by CTP synthase: EYD00_06165. Alternatively: ATP + UTP + L-Glutamine + H2O <=> ADP + Orthophosphate + CTP + L-Glutamate (R00573, EC 6.3.4.2). Catalysed by CTP synthase: EYD00_06165.
Step 4: CTP <=> CDP. ATP + CDP <=> ADP + CTP (R00570, EC 2.7.4.6). Catalysed by nucleoside-diphosphate kinase: EYD00_03915.

Pyrimidine degradation, uracil => 3-hydroxypropanoate (module M00939, complete in this genome):
Step 1: Uracil => (Z)-3-Ureidoacrylate peracid. Uracil + Reduced FMN + Oxygen <=> (Z)-3-Ureidoacrylate peracid + FMN (R09936, EC 1.14.99.46). Catalysed by pyrimidine oxygenase: rutA (EYD00_10560); flavin reductase: rutF (EYD00_10535).
Step 2: (Z)-3-Ureidoacrylate peracid => (Z)-3-Peroxyaminoacrylate. (Z)-3-Ureidoacrylate peracid + H2O <=> (Z)-3-Peroxyaminoacrylate + Carbamate (R09947, EC 3.5.1.110). Catalysed by ureidoacrylate peracid hydrolase: rutB (EYD00_10555).
Step 3: (Z)-3-Peroxyaminoacrylate <=> Aminoacrylate (R09982). Catalysed by aminoacrylate peracid reductase: rutC (EYD00_10550).
Step 4: Aminoacrylate => 3-Oxopropanoate. Aminoacrylate + H2O <=> 3-Oxopropanoate + Ammonia (R09983, EC 3.5.1.-). Catalysed by aminoacrylate hydrolase: rutD (EYD00_10545).
Step 5: 3-Oxopropanoate => 3-Hydroxypropanoate. 3-Hydroxypropanoate + NADP+ <=> 3-Oxopropanoate + NADPH + H+ (R09289, EC 1.1.1.-). Catalysed by 3-hydroxypropanoate dehydrogenase: EYD00_10540.

Deoxyribonucleotide biosynthesis, ADP/GDP/CDP/UDP => dATP/dGTP/dCTP/dUTP (module M00053, complete in this genome):
Step 1: ADP => dADP. dADP + Thioredoxin disulfide + H2O <=> Thioredoxin + ADP (R02017, EC 1.17.4.1). Catalysed by ribonucleoside-diphosphate reductase alpha chain: nrdE, EYD00_06715; ribonucleoside-diphosphate reductase beta chain: nrdF.
Step 2: dADP => dATP. ATP + dADP <=> ADP + dATP (R01137, EC 2.7.4.6). Catalysed by nucleoside-diphosphate kinase: EYD00_03915.
Step 3: New starting compound: GDP => dGDP. dGDP + Thioredoxin disulfide + H2O <=> GDP + Thioredoxin (R02019, EC 1.17.4.1). Catalysed by ribonucleoside-diphosphate reductase alpha chain: nrdE, EYD00_06715; ribonucleoside-diphosphate reductase beta chain: nrdF.
Step 4: dGDP => dGTP. ATP + dGDP <=> ADP + dGTP (R01857, EC 2.7.4.6). Catalysed by nucleoside-diphosphate kinase: EYD00_03915.
Step 5: New starting compound: CDP => dCDP. dCDP + Thioredoxin disulfide + H2O <=> Thioredoxin + CDP (R02024, EC 1.17.4.1). Catalysed by ribonucleoside-diphosphate reductase alpha chain: nrdE, EYD00_06715; ribonucleoside-diphosphate reductase beta chain: nrdF.
Step 6: dCDP <=> dCTP. ATP + dCDP <=> ADP + dCTP (R02326, EC 2.7.4.6). Catalysed by nucleoside-diphosphate kinase: EYD00_03915.
Step 7: New starting compound: UDP => dUDP. Reaction R02018 (nrdE, EYD00_06715, nrdF), as in step 1 of module M00938.
Step 8: dUDP <=> dUTP. Reaction R02331 (EYD00_03915), as in step 2 of module M00938.

De novo pyrimidine biosynthesis, glutamine (+ PRPP) => UMP (module M00051, partly present):
Step 1: L-Glutamine => Carbamoyl phosphate. 2 ATP + L-Glutamine + HCO3- + H2O <=> 2 ADP + Orthophosphate + L-Glutamate + Carbamoyl phosphate (R00575, EC 6.3.5.5). Catalysed by carbamoyl-phosphate synthase large subunit: carB (EYD00_08965); carbamoyl-phosphate synthase small subunit: carA (EYD00_08930).
Step 2: Carbamoyl phosphate => N-Carbamoyl-L-aspartate. Carbamoyl phosphate + L-Aspartate <=> Orthophosphate + N-Carbamoyl-L-aspartate (R01397, EC 2.1.3.2). Catalysed by aspartate carbamoyltransferase catalytic subunit: EYD00_04785.
Step 3: N-Carbamoyl-L-aspartate <=> (S)-Dihydroorotate. (S)-Dihydroorotate + H2O <=> N-Carbamoyl-L-aspartate (R01993, EC 3.5.2.3). Catalysed by dihydroorotase: EYD00_04780, EYD00_21470, EYD00_00370.
Step 4: (S)-Dihydroorotate <=> Orotate. (S)-Dihydroorotate + Quinone <=> Orotate + Hydroquinone (R01868, EC 1.3.5.2). Catalysed by dihydroorotate dehydrogenase: EYD00_00600.
Step 5: Orotate + 5-Phospho-alpha-D-ribose 1-diphosphate <=> Orotidine 5'-phosphate. Orotidine 5'-phosphate + Diphosphate <=> Orotate + 5-Phospho-alpha-D-ribose 1-diphosphate (R01870, EC 2.4.2.10). Catalysed by orotate phosphoribosyltransferase: EYD00_00375.
Step 6: Orotidine 5'-phosphate => UMP. Orotidine 5'-phosphate <=> UMP + CO2 (R00965, EC 4.1.1.23). Catalysed by orotidine-5'-phosphate decarboxylase: EYD00_13705.

Pyrimidine degradation, uracil => beta-alanine, thymine => 3-aminoisobutanoate (module M00046, partly present):
Step 1: Uracil <=> 5,6-Dihydrouracil. Reaction R00978 or R00977. No gene is listed for this step.
Step 2: 5,6-Dihydrouracil <=> 3-Ureidopropionate. 5,6-Dihydrouracil + H2O <=> 3-Ureidopropionate (R02269, EC 3.5.2.2). Catalysed by dihydropyrimidinase: hydA (EYD00_09940).
Step 3: 3-Ureidopropionate => beta-Alanine. 3-Ureidopropionate + H2O <=> beta-Alanine + CO2 + Ammonia (R00905, EC 3.5.1.6). Catalysed by beta-ureidopropionase / N-carbamoyl-L-amino-acid hydrolase: EYD00_09935.
Step 4: New starting compound: Thymine <=> (R)-5,6-Dihydrothymine. Reaction R01415 or R11026. No gene is listed for this step.
Step 5: (R)-5,6-Dihydrothymine <=> (R)-3-Ureidoisobutyrate. (R)-5,6-Dihydrothymine + H2O <=> (R)-3-Ureidoisobutyrate (R03055, EC 3.5.2.2). Catalysed by dihydropyrimidinase: hydA.
Step 6: (R)-3-Ureidoisobutyrate => (R)-3-Amino-2-methylpropanoate. (R)-3-Ureidoisobutyrate + H2O <=> (R)-3-Amino-2-methylpropanoate + CO2 + Ammonia (R04666, EC 3.5.1.6). Catalysed by beta-ureidopropionase / N-carbamoyl-L-amino-acid hydrolase: EYD00_09935.

Further reactions:
Uracil => UMP. UMP + Diphosphate <=> Uracil + 5-Phospho-alpha-D-ribose 1-diphosphate (R00966, EC 2.4.2.9). Catalysed by uracil phosphoribosyltransferase: EYD00_12925.
UMP => Uridine. UMP + H2O <=> Uridine + Orthophosphate (R00963, EC 3.1.3.5). Catalysed by 5'/3'-nucleotidase: surE (EYD00_06560); 5'-nucleotidase / UDP-sugar diphosphatase: EYD00_17290.
Uracil <=> Pseudouridine 5'-phosphate. Uracil + D-Ribose 5-phosphate <=> Pseudouridine 5'-phosphate + H2O (R01055, EC 4.2.1.70). Catalysed by pseudouridylate synthase: EYD00_07695.
dUMP => dUDP. ATP + dUMP <=> ADP + dUDP (R02098, EC 2.7.4.9). Catalysed by dTMP kinase: EYD00_05590.
dUMP => Deoxyuridine. dUMP + H2O <=> Deoxyuridine + Orthophosphate (R02102, EC 3.1.3.5, 3.1.3.89). Catalysed by 5'/3'-nucleotidase: surE; 5'-nucleotidase: EYD00_03580; 5'-nucleotidase / UDP-sugar diphosphatase: EYD00_17290.
Deoxyuridine => dUMP. ATP + Deoxyuridine <=> ADP + dUMP (R02099, EC 2.7.1.21). Catalysed by thymidine kinase: EYD00_09490.
Deoxyuridine <=> Uracil. Deoxyuridine + Orthophosphate <=> Uracil + 2-Deoxy-D-ribose 1-phosphate (R02484, EC 2.4.2.4). Catalysed by thymidine phosphorylase: deoA (EYD00_12915).
dTMP => Thymidine. dTMP + H2O <=> Thymidine + Orthophosphate (R01569, EC 3.1.3.5, 3.1.3.89). Catalysed by 5'/3'-nucleotidase: surE; 5'-nucleotidase: EYD00_03580; 5'-nucleotidase / UDP-sugar diphosphatase: EYD00_17290.
Thymidine => dTMP. ATP + Thymidine <=> ADP + dTMP (R01567, EC 2.7.1.21). Catalysed by thymidine kinase: EYD00_09490.
Thymidine <=> Thymine + 2-Deoxy-D-ribose 1-phosphate. Thymidine + Orthophosphate <=> Thymine + 2-Deoxy-D-ribose 1-phosphate (R01570, EC 2.4.2.4). Catalysed by thymidine phosphorylase: deoA.
dTTP => dTMP. dTTP + H2O <=> dTMP + Diphosphate (R11323, EC 3.6.1.9, 3.6.1.-). Catalysed by nucleoside triphosphate diphosphatase: EYD00_05790; nucleoside triphosphate pyrophosphatase: EYD00_12270, EYD00_00835.
Ureidoacrylate => Aminoacrylate + Carbamate. Ureidoacrylate + H2O <=> Aminoacrylate + Carbamate (R09980, EC 3.5.1.110). Catalysed by ureidoacrylate peracid hydrolase: rutB.
UTP => UMP. UTP + H2O <=> UMP + Diphosphate (R00662, EC 3.6.1.9, 3.6.1.-). Catalysed by nucleoside triphosphate diphosphatase: EYD00_05790; nucleoside triphosphate pyrophosphatase: EYD00_12270, EYD00_00835.
CTP => CMP. CTP + H2O <=> CMP + Diphosphate (R00515, EC 3.6.1.9, 3.6.1.-). Catalysed by nucleoside triphosphate diphosphatase: EYD00_05790; nucleoside triphosphate pyrophosphatase: EYD00_12270, EYD00_00835.
Cytosine => Uracil. Cytosine + H2O <=> Uracil + Ammonia (R00974, EC 3.5.4.1). Catalysed by cytosine/creatinine deaminase: EYD00_20345.
CMP => Cytidine. CMP + H2O <=> Cytidine + Orthophosphate (R00511, EC 3.1.3.5). Catalysed by 5'/3'-nucleotidase: surE; 5'-nucleotidase / UDP-sugar diphosphatase: EYD00_17290.
CMP <=> CDP. ATP + CMP <=> ADP + CDP (R00512, EC 2.7.4.25). Catalysed by CMP/dCMP kinase: EYD00_19815.
dCMP => Deoxycytidine. dCMP + H2O <=> Deoxycytidine + Orthophosphate (R01664, EC 3.1.3.5, 3.1.3.89). Catalysed by 5'/3'-nucleotidase: surE; 5'-nucleotidase: EYD00_03580; 5'-nucleotidase / UDP-sugar diphosphatase: EYD00_17290.
dCMP <=> dCDP. ATP + dCMP <=> ADP + dCDP (R01665, EC 2.7.4.25). Catalysed by CMP/dCMP kinase: EYD00_19815.
2'-Deoxy-5-hydroxymethylcytidine-5'-diphosphate => 2'-Deoxy-5-hydroxymethylcytidine-5'-triphosphate. 2'-Deoxy-5-hydroxymethylcytidine-5'-diphosphate + ATP <=> 2'-Deoxy-5-hydroxymethylcytidine-5'-triphosphate + ADP (R00139, EC 2.7.4.6). Catalysed by nucleoside-diphosphate kinase: EYD00_03915.
Deoxycytidine => Deoxyuridine. Deoxycytidine + H2O <=> Deoxyuridine + Ammonia (R02485, EC 3.5.4.5). Catalysed by cytidine deaminase: EYD00_12900.
dCTP => dUTP. dCTP + H2O <=> dUTP + Ammonia (R02325, EC 3.5.4.13). Catalysed by dCTP deaminase: EYD00_00540.
Cytidine => Uridine. Cytidine + H2O <=> Uridine + Ammonia (R01878, EC 3.5.4.5). Catalysed by cytidine deaminase: EYD00_12900.
5-Methylcytosine => Thymine. 5-Methylcytosine + H2O <=> Thymine + Ammonia (R01411, EC 3.5.4.1). Catalysed by cytosine/creatinine deaminase: EYD00_20345.
2',3'-Cyclic UMP => 3'-UMP. 2',3'-Cyclic UMP + H2O <=> 3'-UMP (R03538, EC 3.1.4.16). Catalysed by 2',3'-cyclic-nucleotide 2'-phosphodiesterase: EYD00_17080.
3'-UMP => Uridine. 3'-UMP + H2O <=> Uridine + Orthophosphate (R01877, EC 3.1.3.6). Catalysed by 5'/3'-nucleotidase: surE.
2',3'-Cyclic CMP => 3'-CMP. 2',3'-Cyclic CMP + H2O <=> 3'-CMP (R03929, EC 3.1.4.16). Catalysed by 2',3'-cyclic-nucleotide 2'-phosphodiesterase: EYD00_17080.
3'-CMP => Cytidine. 3'-CMP + H2O <=> Cytidine + Orthophosphate (R02370, EC 3.1.3.6). Catalysed by 5'/3'-nucleotidase: surE.

Compounds on the reference map, across all species:
UDP; DNA; RNA; CMP; CTP; L-Glutamine; UTP; Urea; beta-Alanine; UMP; Uracil; CDP; 5-Phospho-alpha-D-ribose 1-diphosphate; Carbamoyl phosphate; Thymine; Thymidine; 3-Oxopropanoate; dCMP; Orotate; Uridine; (S)-Dihydroorotate; dTDP; dTMP; dUMP; Cytosine; Malonate; 5,6-Dihydrouracil; N-Carbamoyl-L-aspartate; dCTP; dTTP; dUTP; Cytidine; Deoxyuridine; 2-Deoxy-D-ribose 1-phosphate; dCDP; Barbiturate; Deoxycytidine; 3',5'-Cyclic CMP; 3-Hydroxypropanoate; Orotidine 5'-phosphate; Pseudouridine 5'-phosphate; (R)-3-Amino-2-methylpropanoate; dUDP; 3'-UMP; Carbamate; Pseudouridine; Methylmalonate; 2',3'-Cyclic CMP; 2',3'-Cyclic UMP; 5-Methylcytosine; 3-Ureidopropionate; 5-Hydroxymethyldeoxycytidylate; 5-Methylbarbiturate; 3'-CMP; P1,P4-Bis(5'-uridyl) tetraphosphate; 2'-Deoxy-5-hydroxymethylcytidine-5'-diphosphate; 2'-Deoxy-5-hydroxymethylcytidine-5'-triphosphate; 3-Oxo-3-ureidopropanoate; (Z)-3-Ureidoacrylate peracid; (Z)-3-Peroxyaminoacrylate; Aminoacrylate; Ureidoacrylate; 3-Oxo-3-ureidoisobutyrate; (R)-5,6-Dihydrothymine; (R)-3-Ureidoisobutyrate; 3',5'-Cyclic UMP

Modules complete in this genome:
Pyrimidine ribonucleotide biosynthesis, UMP => UDP/UTP,CDP/CTP (M00052)
Deoxyribonucleotide biosynthesis, ADP/GDP/CDP/UDP => dATP/dGTP/dCTP/dUTP (M00053)
Pyrimidine deoxyribonucleotide biosynthesis, UDP => dTTP (M00938)
Pyrimidine degradation, uracil => 3-hydroxypropanoate (M00939)

Related pathways:
Pentose phosphate pathway; Arginine biosynthesis; Alanine, aspartate and glutamate metabolism; Valine, leucine and isoleucine degradation; beta-Alanine metabolism
